Fatty acid biosynthesis - Neisseria zoodegmatis
KEGG pathway nzo00061
Organism: Neisseria zoodegmatis (Prokaryotes > Bacteria > Betaproteobacteria > Neisseria)
Genes are placed on KEGG's reference pathway by orthology. The organism may not use every step.
Class: Metabolism > Lipid metabolism

[Fatty acid biosynthesis, elongation (module M00083, complete in this genome)]
(1) Acetyl-[acyl-carrier protein] + Malonyl-[acyl-carrier protein] => Acetoacetyl-[acp]. Acetyl-[acyl-carrier protein] + Malonyl-[acyl-carrier protein] <=> Acetoacetyl-[acp] + CO2 + Acyl-carrier protein (R04355, EC 2.3.1.179, 2.3.1.41). Catalysed by 3-oxoacyl-[acyl-carrier-protein] synthase I: fabF2_1 (SAMEA4504057_1214), fabF2_2 (SAMEA4504057_1275); 3-oxoacyl-[acyl-carrier-protein] synthase II: fabF (SAMEA4504057_0575), fabF2_3 (SAMEA4504057_1405).
(2) Acetoacetyl-[acp] <=> (3R)-3-Hydroxybutanoyl-[acyl-carrier protein]. (3R)-3-Hydroxybutanoyl-[acyl-carrier protein] + NADP+ <=> Acetoacetyl-[acp] + NADPH + H+ (R04533, EC 1.1.1.100). Catalysed by 3-oxoacyl-[acyl-carrier protein] reductase: fabG-1_1 (SAMEA4504057_1406), fabG_2 (SAMEA4504057_1805), fabG_3 (SAMEA4504057_1817).
(3) (3R)-3-Hydroxybutanoyl-[acyl-carrier protein] <=> But-2-enoyl-[acyl-carrier protein]. (3R)-3-Hydroxybutanoyl-[acyl-carrier protein] <=> But-2-enoyl-[acyl-carrier protein] + H2O (R04428, EC 4.2.1.59). Catalysed by 3-hydroxyacyl-[acyl-carrier-protein] dehydratase: fabZ (SAMEA4504057_0486).
(4) But-2-enoyl-[acyl-carrier protein] <=> Butyryl-[acp]. Butyryl-[acp] + NAD+ <=> But-2-enoyl-[acyl-carrier protein] + NADH + H+ (R04429, EC 1.3.1.9). Catalysed by enoyl-[acyl-carrier protein] reductase I: fabI (SAMEA4504057_0907). Alternatively: Butyryl-[acp] + NADP+ <=> But-2-enoyl-[acyl-carrier protein] + NADPH + H+ (R04430, EC 1.3.1.10). Catalysed by enoyl-[acyl-carrier protein] reductase I: fabI.
(5) Butyryl-[acp] + Malonyl-[acyl-carrier protein] => 3-Oxohexanoyl-[acp]. Butyryl-[acp] + Malonyl-[acyl-carrier protein] <=> 3-Oxohexanoyl-[acp] + CO2 + Acyl-carrier protein (R04952, EC 2.3.1.179, 2.3.1.41). Catalysed by 3-oxoacyl-[acyl-carrier-protein] synthase I: fabF2_1, fabF2_2; 3-oxoacyl-[acyl-carrier-protein] synthase II: fabF, fabF2_3.
(6) 3-Oxohexanoyl-[acp] <=> (3R)-3-Hydroxyhexanoyl-[acyl-carrier protein]. (3R)-3-Hydroxyhexanoyl-[acyl-carrier protein] + NADP+ <=> 3-Oxohexanoyl-[acp] + NADPH + H+ (R04953, EC 1.1.1.100). Catalysed by 3-oxoacyl-[acyl-carrier protein] reductase: fabG-1_1, fabG_2, fabG_3.
(7) (3R)-3-Hydroxyhexanoyl-[acyl-carrier protein] <=> trans-Hex-2-enoyl-[acp]. (3R)-3-Hydroxyhexanoyl-[acyl-carrier protein] <=> trans-Hex-2-enoyl-[acp] + H2O (R04954, EC 4.2.1.59). Catalysed by 3-hydroxyacyl-[acyl-carrier-protein] dehydratase: fabZ.
(8) trans-Hex-2-enoyl-[acp] <=> Hexanoyl-[acp]. Hexanoyl-[acp] + NAD+ <=> trans-Hex-2-enoyl-[acp] + NADH + H+ (R04955, EC 1.3.1.9). Catalysed by enoyl-[acyl-carrier protein] reductase I: fabI. Alternatively: Hexanoyl-[acp] + NADP+ <=> trans-Hex-2-enoyl-[acp] + NADPH + H+ (R04956, EC 1.3.1.10). Catalysed by enoyl-[acyl-carrier protein] reductase I: fabI.
(9) Hexanoyl-[acp] + Malonyl-[acyl-carrier protein] => 3-Oxooctanoyl-[acp]. Hexanoyl-[acp] + Malonyl-[acyl-carrier protein] <=> 3-Oxooctanoyl-[acp] + CO2 + Acyl-carrier protein (R04957, EC 2.3.1.179, 2.3.1.41). Catalysed by 3-oxoacyl-[acyl-carrier-protein] synthase I: fabF2_1, fabF2_2; 3-oxoacyl-[acyl-carrier-protein] synthase II: fabF, fabF2_3.
(10) 3-Oxooctanoyl-[acp] <=> (3R)-3-Hydroxyoctanoyl-[acyl-carrier protein]. (3R)-3-Hydroxyoctanoyl-[acyl-carrier protein] + NADP+ <=> 3-Oxooctanoyl-[acp] + NADPH + H+ (R04536, EC 1.1.1.100). Catalysed by 3-oxoacyl-[acyl-carrier protein] reductase: fabG-1_1, fabG_2, fabG_3.
(11) (3R)-3-Hydroxyoctanoyl-[acyl-carrier protein] <=> trans-Oct-2-enoyl-[acp]. (3R)-3-Hydroxyoctanoyl-[acyl-carrier protein] <=> trans-Oct-2-enoyl-[acp] + H2O (R04537, EC 4.2.1.59). Catalysed by 3-hydroxyacyl-[acyl-carrier-protein] dehydratase: fabZ.
(12) trans-Oct-2-enoyl-[acp] <=> Octanoyl-[acp]. Octanoyl-[acp] + NAD+ <=> trans-Oct-2-enoyl-[acp] + NADH + H+ (R04958, EC 1.3.1.9). Catalysed by enoyl-[acyl-carrier protein] reductase I: fabI. Alternatively: Octanoyl-[acp] + NADP+ <=> trans-Oct-2-enoyl-[acp] + NADPH + H+ (R04959, EC 1.3.1.10). Catalysed by enoyl-[acyl-carrier protein] reductase I: fabI.
(13) Octanoyl-[acp] + Malonyl-[acyl-carrier protein] => 3-Oxodecanoyl-[acp]. Octanoyl-[acp] + Malonyl-[acyl-carrier protein] <=> 3-Oxodecanoyl-[acp] + CO2 + Acyl-carrier protein (R04960, EC 2.3.1.179, 2.3.1.41). Catalysed by 3-oxoacyl-[acyl-carrier-protein] synthase I: fabF2_1, fabF2_2; 3-oxoacyl-[acyl-carrier-protein] synthase II: fabF, fabF2_3.
(14) 3-Oxodecanoyl-[acp] <=> (3R)-3-Hydroxydecanoyl-[acyl-carrier protein]. (3R)-3-Hydroxydecanoyl-[acyl-carrier protein] + NADP+ <=> 3-Oxodecanoyl-[acp] + NADPH (R04534, EC 1.1.1.100). Catalysed by 3-oxoacyl-[acyl-carrier protein] reductase: fabG-1_1, fabG_2, fabG_3.
(15) (3R)-3-Hydroxydecanoyl-[acyl-carrier protein] <=> trans-Dec-2-enoyl-[acp]. (3R)-3-Hydroxydecanoyl-[acyl-carrier protein] <=> trans-Dec-2-enoyl-[acp] + H2O (R04535, EC 4.2.1.59). Catalysed by 3-hydroxyacyl-[acyl-carrier-protein] dehydratase: fabZ.
(16) trans-Dec-2-enoyl-[acp] <=> Decanoyl-[acp]. Decanoyl-[acp] + NAD+ <=> trans-Dec-2-enoyl-[acp] + NADH + H+ (R04961, EC 1.3.1.9). Catalysed by enoyl-[acyl-carrier protein] reductase I: fabI. Alternatively: Decanoyl-[acp] + NADP+ <=> trans-Dec-2-enoyl-[acp] + NADPH + H+ (R04962, EC 1.3.1.10). Catalysed by enoyl-[acyl-carrier protein] reductase I: fabI.
(17) Decanoyl-[acp] + Malonyl-[acyl-carrier protein] => 3-Oxododecanoyl-[acp]. Decanoyl-[acp] + Malonyl-[acyl-carrier protein] <=> 3-Oxododecanoyl-[acp] + CO2 + Acyl-carrier protein (R04963, EC 2.3.1.179, 2.3.1.41). Catalysed by 3-oxoacyl-[acyl-carrier-protein] synthase I: fabF2_1, fabF2_2; 3-oxoacyl-[acyl-carrier-protein] synthase II: fabF, fabF2_3.
(18) 3-Oxododecanoyl-[acp] <=> (3R)-3-Hydroxydodecanoyl-[acyl-carrier protein]. (3R)-3-Hydroxydodecanoyl-[acyl-carrier protein] + NADP+ <=> 3-Oxododecanoyl-[acp] + NADPH + H+ (R04964, EC 1.1.1.100). Catalysed by 3-oxoacyl-[acyl-carrier protein] reductase: fabG-1_1, fabG_2, fabG_3.
(19) (3R)-3-Hydroxydodecanoyl-[acyl-carrier protein] <=> trans-Dodec-2-enoyl-[acp]. (3R)-3-Hydroxydodecanoyl-[acyl-carrier protein] <=> trans-Dodec-2-enoyl-[acp] + H2O (R04965, EC 4.2.1.59). Catalysed by 3-hydroxyacyl-[acyl-carrier-protein] dehydratase: fabZ.
(20) trans-Dodec-2-enoyl-[acp] <=> Dodecanoyl-[acyl-carrier protein]. Dodecanoyl-[acyl-carrier protein] + NAD+ <=> trans-Dodec-2-enoyl-[acp] + NADH + H+ (R04724, EC 1.3.1.9). Catalysed by enoyl-[acyl-carrier protein] reductase I: fabI. Alternatively: Dodecanoyl-[acyl-carrier protein] + NADP+ <=> trans-Dodec-2-enoyl-[acp] + NADPH + H+ (R04725, EC 1.3.1.10). Catalysed by enoyl-[acyl-carrier protein] reductase I: fabI.
(21) Dodecanoyl-[acyl-carrier protein] + Malonyl-[acyl-carrier protein] => 3-Oxotetradecanoyl-[acp]. Dodecanoyl-[acyl-carrier protein] + Malonyl-[acyl-carrier protein] <=> 3-Oxotetradecanoyl-[acp] + CO2 + Acyl-carrier protein (R04726, EC 2.3.1.179, 2.3.1.41). Catalysed by 3-oxoacyl-[acyl-carrier-protein] synthase I: fabF2_1, fabF2_2; 3-oxoacyl-[acyl-carrier-protein] synthase II: fabF, fabF2_3.
(22) 3-Oxotetradecanoyl-[acp] <=> (3R)-3-Hydroxytetradecanoyl-[acyl-carrier protein]. (3R)-3-Hydroxytetradecanoyl-[acyl-carrier protein] + NADP+ <=> 3-Oxotetradecanoyl-[acp] + NADPH + H+ (R04566, EC 1.1.1.100). Catalysed by 3-oxoacyl-[acyl-carrier protein] reductase: fabG-1_1, fabG_2, fabG_3.
(23) (3R)-3-Hydroxytetradecanoyl-[acyl-carrier protein] <=> trans-Tetradec-2-enoyl-[acp]. (3R)-3-Hydroxytetradecanoyl-[acyl-carrier protein] <=> trans-Tetradec-2-enoyl-[acp] + H2O (R04568, EC 4.2.1.59). Catalysed by 3-hydroxyacyl-[acyl-carrier-protein] dehydratase: fabZ.
(24) trans-Tetradec-2-enoyl-[acp] <=> Tetradecanoyl-[acp]. Tetradecanoyl-[acp] + NAD+ <=> trans-Tetradec-2-enoyl-[acp] + NADH + H+ (R04966, EC 1.3.1.9). Catalysed by enoyl-[acyl-carrier protein] reductase I: fabI. Alternatively: Tetradecanoyl-[acp] + NADP+ <=> trans-Tetradec-2-enoyl-[acp] + NADPH + H+ (R04967, EC 1.3.1.10). Catalysed by enoyl-[acyl-carrier protein] reductase I: fabI.
(25) Tetradecanoyl-[acp] + Malonyl-[acyl-carrier protein] => 3-Oxohexadecanoyl-[acp]. Tetradecanoyl-[acp] + Malonyl-[acyl-carrier protein] <=> 3-Oxohexadecanoyl-[acp] + CO2 + Acyl-carrier protein (R04968, EC 2.3.1.179, 2.3.1.41). Catalysed by 3-oxoacyl-[acyl-carrier-protein] synthase I: fabF2_1, fabF2_2; 3-oxoacyl-[acyl-carrier-protein] synthase II: fabF, fabF2_3.
(26) 3-Oxohexadecanoyl-[acp] <=> (3R)-3-Hydroxypalmitoyl-[acyl-carrier protein]. (3R)-3-Hydroxypalmitoyl-[acyl-carrier protein] + NADP+ <=> 3-Oxohexadecanoyl-[acp] + NADPH + H+ (R04543, EC 1.1.1.100). Catalysed by 3-oxoacyl-[acyl-carrier protein] reductase: fabG-1_1, fabG_2, fabG_3.
(27) (3R)-3-Hydroxypalmitoyl-[acyl-carrier protein] <=> trans-Hexadec-2-enoyl-[acp]. (3R)-3-Hydroxypalmitoyl-[acyl-carrier protein] <=> trans-Hexadec-2-enoyl-[acp] + H2O (R04544, EC 4.2.1.59). Catalysed by 3-hydroxyacyl-[acyl-carrier-protein] dehydratase: fabZ.
(28) trans-Hexadec-2-enoyl-[acp] <=> Hexadecanoyl-[acp]. Hexadecanoyl-[acp] + NAD+ <=> trans-Hexadec-2-enoyl-[acp] + NADH + H+ (R04969, EC 1.3.1.9). Catalysed by enoyl-[acyl-carrier protein] reductase I: fabI. Alternatively: Hexadecanoyl-[acp] + NADP+ <=> trans-Hexadec-2-enoyl-[acp] + NADPH + H+ (R04970, EC 1.3.1.10). Catalysed by enoyl-[acyl-carrier protein] reductase I: fabI.

[Fatty acid biosynthesis, initiation (module M00082, complete in this genome)]
(1) Acetyl-CoA <=> Malonyl-CoA. ATP + Acetyl-CoA + HCO3- <=> ADP + Orthophosphate + Malonyl-CoA (R00742, EC 6.4.1.2). Catalysed by acetyl-CoA carboxylase, biotin carboxylase subunit: accC (SAMEA4504057_0423); acetyl-CoA carboxylase carboxyl transferase subunit alpha: accA (SAMEA4504057_1572); acetyl-CoA carboxylase carboxyl transferase subunit beta: accD (SAMEA4504057_0710); acetyl-CoA carboxylase biotin carboxyl carrier protein: accB (SAMEA4504057_0424).
(2) Malonyl-CoA => Malonyl-[acyl-carrier protein]. Malonyl-CoA + Acyl-carrier protein <=> CoA + Malonyl-[acyl-carrier protein] (R01626, EC 2.3.1.39). Catalysed by [acyl-carrier-protein] S-malonyltransferase: fabD (SAMEA4504057_0892), SAMEA4504057_1586.
(3) From the substrate of step 1: Acetyl-CoA => Acetyl-[acyl-carrier protein]. Reaction R01624. No gene is listed for this step.
(4) Acetyl-[acyl-carrier protein] + Malonyl-[acyl-carrier protein] => Acetoacetyl-[acp]. Reaction R04355 (fabF2_1, fabF2_2, fabF, fabF2_3), as in step 1 of module M00083.
- Alternative to steps 3-4: Acetyl-CoA + Malonyl-[acyl-carrier protein] => Acetoacetyl-[acp]. Acetyl-CoA + Malonyl-[acyl-carrier protein] <=> Acetoacetyl-[acp] + CoA + CO2 (R10707, EC 2.3.1.180). Catalysed by 3-oxoacyl-[acyl-carrier-protein] synthase III: fabH_1 (SAMEA4504057_0894), fabH_2 (SAMEA4504057_1208).

[Further reactions]
- Hexadecanoic acid => Palmitoyl-CoA. ATP + Hexadecanoic acid + CoA <=> AMP + Palmitoyl-CoA + Diphosphate (R01280, EC 6.2.1.3). Catalysed by long-chain-fatty-acid---CoA ligase: fadD (SAMEA4504057_0950).
- Acyl-[acyl-carrier protein] + Malonyl-[acyl-carrier protein] => 3-Oxoacyl-[acyl-carrier protein]. Acyl-[acyl-carrier protein] + Malonyl-[acyl-carrier protein] <=> 3-Oxoacyl-[acyl-carrier protein] + CO2 + Acyl-carrier protein (R02768, EC 2.3.1.179, 2.3.1.41). Catalysed by 3-oxoacyl-[acyl-carrier-protein] synthase I: fabF2_1, fabF2_2; 3-oxoacyl-[acyl-carrier-protein] synthase II: fabF, fabF2_3.
- 3-Oxoacyl-[acyl-carrier protein] <=> (3R)-3-Hydroxyacyl-[acyl-carrier protein]. (3R)-3-Hydroxyacyl-[acyl-carrier protein] + NADP+ <=> 3-Oxoacyl-[acyl-carrier protein] + NADPH + H+ (R02767, EC 1.1.1.100). Catalysed by 3-oxoacyl-[acyl-carrier protein] reductase: fabG-1_1, fabG_2, fabG_3.
- (3R)-3-Hydroxyacyl-[acyl-carrier protein] <=> trans-2,3-Dehydroacyl-[acyl-carrier protein]. (3R)-3-Hydroxyacyl-[acyl-carrier protein] <=> trans-2,3-Dehydroacyl-[acyl-carrier protein] + H2O (R10208, EC 4.2.1.59). Catalysed by 3-hydroxyacyl-[acyl-carrier-protein] dehydratase: fabZ.
- trans-2,3-Dehydroacyl-[acyl-carrier protein] <=> Acyl-[acyl-carrier protein]. Acyl-[acyl-carrier protein] + NAD+ <=> trans-2,3-Dehydroacyl-[acyl-carrier protein] + NADH + H+ (R01403, EC 1.3.1.9). Catalysed by enoyl-[acyl-carrier protein] reductase I: fabI.
- trans-2,3-Dehydroacyl-[acyl-carrier protein] <=> Acyl-[acyl-carrier protein]. Acyl-[acyl-carrier protein] + NADP+ <=> trans-2,3-Dehydroacyl-[acyl-carrier protein] + NADPH + H+ (R01404, EC 1.3.1.10). Catalysed by enoyl-[acyl-carrier protein] reductase I: fabI.
- Hexadecanoyl-[acp] + Malonyl-[acyl-carrier protein] => 3-Oxostearoyl-[acp]. Hexadecanoyl-[acp] + Malonyl-[acyl-carrier protein] <=> 3-Oxostearoyl-[acp] + Acyl-carrier protein + CO2 (R07762, EC 2.3.1.179, 2.3.1.41). Catalysed by 3-oxoacyl-[acyl-carrier-protein] synthase I: fabF2_1, fabF2_2; 3-oxoacyl-[acyl-carrier-protein] synthase II: fabF, fabF2_3.
- 3-Oxostearoyl-[acp] <=> (3R)-3-Hydroxyoctadecanoyl-[acyl-carrier protein]. 3-Oxostearoyl-[acp] + NADPH + H+ <=> (3R)-3-Hydroxyoctadecanoyl-[acyl-carrier protein] + NADP+ (R07763, EC 1.1.1.100). Catalysed by 3-oxoacyl-[acyl-carrier protein] reductase: fabG-1_1, fabG_2, fabG_3.
- (3R)-3-Hydroxyoctadecanoyl-[acyl-carrier protein] <=> (2E)-Octadecenoyl-[acp]. (3R)-3-Hydroxyoctadecanoyl-[acyl-carrier protein] <=> (2E)-Octadecenoyl-[acp] + H2O (R07764, EC 2.3.1.-, 4.2.1.-). Catalysed by 3-hydroxyacyl-[acyl-carrier-protein] dehydratase: fabZ.
- (2E)-Octadecenoyl-[acp] <=> Octadecanoyl-[acyl-carrier protein]. (2E)-Octadecenoyl-[acp] + NADH + H+ <=> Octadecanoyl-[acyl-carrier protein] + NAD+ (R07765, EC 1.3.1.9). Catalysed by enoyl-[acyl-carrier protein] reductase I: fabI.
- Long-chain fatty acid => Long-chain acyl-CoA. ATP + Long-chain fatty acid + CoA <=> AMP + Diphosphate + Long-chain acyl-CoA (R00390, EC 6.2.1.3). Catalysed by long-chain-fatty-acid---CoA ligase: fadD.

[Modules complete in this genome]
- beta-Oxidation, acyl-CoA synthesis (M00086)
- Fatty acid biosynthesis, initiation (M00082)
- Fatty acid biosynthesis, elongation (M00083)
